Sucrose metabolism in Paenibacillus methanolicus

Class: Glycan biosynthesis. Proteins placed by automatic annotation (unreviewed entries).

Other members. Genes: BCM02_11031 (A0A5S5BY13)
